MapMan bin: Protein biosynthesis > organelle machinery > plastidial ribosome biogenesis > large ribosomal subunit proteome > component uL22c
Species: Lotus japonicus
Database: MapMan bin assignment (MapMan store resource 543)
Identifier: 17.6.2.2.20
Parent bin: Protein biosynthesis > organelle machinery > plastidial ribosome biogenesis > large ribosomal subunit proteome

Genes assigned to this bin (1):
- lotjagi2g1v0237300
